# Tyrosine metabolism - Bactrocera dorsalis (oriental fruit fly)
KEGG pathway bdr00350
Organism: Bactrocera dorsalis (oriental fruit fly) (Eukaryotes > Animals > Insects > Diptera)
Projected from a reference pathway through KEGG orthologs, so not all of it need apply to this organism.
Class: Metabolism > Amino acid metabolism

Tyrosine degradation, tyrosine => homogentisate (module M00044, complete in this genome)
Step 1: L-Tyrosine <=> 3-(4-Hydroxyphenyl)pyruvate. L-Tyrosine + 2-Oxoglutarate <=> 3-(4-Hydroxyphenyl)pyruvate + L-Glutamate (R00734, EC 2.6.1.1, 2.6.1.5). Catalysed by tyrosine aminotransferase: Tat (105230711); aspartate aminotransferase, cytoplasmic: Got1 (105226480); aspartate aminotransferase, mitochondrial: 105224405, 105224406.
Step 2: 3-(4-Hydroxyphenyl)pyruvate => Homogentisate. 3-(4-Hydroxyphenyl)pyruvate + Oxygen <=> Homogentisate + CO2 (R02521, EC 1.13.11.27). Catalysed by 4-hydroxyphenylpyruvate dioxygenase: 105224730.
Step 3: Homogentisate => 4-Maleylacetoacetate. Homogentisate + Oxygen <=> 4-Maleylacetoacetate (R02519, EC 1.13.11.5). Catalysed by homogentisate 1,2-dioxygenase: hgo (115066680).
Step 4: 4-Maleylacetoacetate <=> 4-Fumarylacetoacetate (R03181, EC 5.2.1.2). Catalysed by maleylacetoacetate isomerase: 105225841, 105225839.
Step 5: 4-Fumarylacetoacetate => Acetoacetate + Fumarate. Acetoacetate + Fumarate <=> 4-Fumarylacetoacetate + H2O (R01364, EC 3.7.1.2). Catalysed by fumarylacetoacetase: Faa (105224873).

Catecholamine biosynthesis, tyrosine => dopamine => noradrenaline => adrenaline (module M00042, partly present)
Step 1: L-Tyrosine => 3,4-Dihydroxy-L-phenylalanine. L-Tyrosine + Oxygen <=> 3,4-Dihydroxy-L-phenylalanine + H2O (R00731, EC 1.14.18.1). Catalysed by tyrosinase: 105227781, 105227782. Alternatively: Tetrahydrobiopterin + L-Tyrosine + Oxygen <=> 3,4-Dihydroxy-L-phenylalanine + Dihydrobiopterin + H2O (R01815, EC 1.14.16.2). Catalysed by tyrosine 3-monooxygenase: ple (105224770).
Step 2: 3,4-Dihydroxy-L-phenylalanine => Dopamine. 3,4-Dihydroxy-L-phenylalanine <=> Dopamine + CO2 (R02080, EC 4.1.1.28). Catalysed by aromatic-L-amino-acid/L-tryptophan decarboxylase: 105222255.
Step 3: Dopamine => L-Noradrenaline. Dopamine + 2 Ascorbate + Oxygen <=> L-Noradrenaline + 2 Monodehydroascorbate + H2O (R02535, EC 1.14.17.1). Catalysed by dopamine beta-monooxygenase: Tbh (105225692).
Step 4: L-Noradrenaline => L-Adrenaline. Reaction R02533. No gene is listed for this step.

Further reactions
- 3,4-Dihydroxy-L-phenylalanine => 3,4-Dihydroxyphenylacetaldehyde. 3,4-Dihydroxy-L-phenylalanine + Oxygen + H2O <=> 3,4-Dihydroxyphenylacetaldehyde + CO2 + Ammonia + Hydrogen peroxide (R11916, EC 4.1.1.107). Catalysed by 3,4-dihydroxyphenylacetaldehyde synthase: amd (105234241).
- 3,4-Dihydroxyphenylacetaldehyde => 3,4-Dihydroxyphenylacetate. 3,4-Dihydroxyphenylacetaldehyde + NAD+ + H2O <=> 3,4-Dihydroxyphenylacetate + NADH + H+ (R03300, EC 1.2.1.5). Catalysed by aldehyde dehydrogenase (NAD(P)+): Aldh-III (105228960).
- 3,4-Dihydroxyphenylacetaldehyde => 3,4-Dihydroxyphenylacetate. 3,4-Dihydroxyphenylacetaldehyde + NADP+ + H2O <=> 3,4-Dihydroxyphenylacetate + NADPH + H+ (R03302, EC 1.2.1.5). Catalysed by aldehyde dehydrogenase (NAD(P)+): Aldh-III.
- L-Dopachrome <=> 5,6-Dihydroxyindole-2-carboxylate (R03673, EC 5.3.3.12). Catalysed by dopachrome tautomerase: 105231903, 125775288.
- 5,6-Dihydroxyindole => Indole-5,6-quinone. 2 5,6-Dihydroxyindole + Oxygen <=> 2 Indole-5,6-quinone + 2 H2O (R04884, EC 1.14.18.1). Catalysed by tyrosinase: 105227781, 105227782.
- L-Tyrosine => Tyramine. L-Tyrosine <=> Tyramine + CO2 (R00736, EC 4.1.1.28). Catalysed by aromatic-L-amino-acid/L-tryptophan decarboxylase: 105222255.
- Tyramine => 4-Hydroxyphenylacetaldehyde. Tyramine + H2O + Oxygen <=> 4-Hydroxyphenylacetaldehyde + Ammonia + Hydrogen peroxide (R02382, EC 1.4.3.4). Catalysed by monoamine oxidase: shps (125779983).
- 4-Hydroxyphenylacetaldehyde <=> 4-Hydroxyphenylacetate. 4-Hydroxyphenylacetaldehyde + NAD+ + H2O <=> 4-Hydroxyphenylacetate + NADH + H+ (R02695, EC 1.2.1.5). Catalysed by aldehyde dehydrogenase (NAD(P)+): Aldh-III.
- 3-Fumarylpyruvate => Pyruvate + Fumarate. 3-Fumarylpyruvate + H2O <=> Fumarate + Pyruvate (R01085, EC 3.7.1.5). Catalysed by acylpyruvate hydrolase: 105230969.
- 4-Hydroxyphenylacetaldehyde <=> 4-Hydroxyphenylacetate. 4-Hydroxyphenylacetaldehyde + NADP+ + H2O <=> 4-Hydroxyphenylacetate + NADPH + H+ (R02697, EC 1.2.1.5). Catalysed by aldehyde dehydrogenase (NAD(P)+): Aldh-III.
- L-Tyrosine => Dopaquinone. 3,4-Dihydroxy-L-phenylalanine + L-Tyrosine + Oxygen <=> Dopaquinone + 3,4-Dihydroxy-L-phenylalanine + H2O (R02078, EC 1.14.18.1). Catalysed by tyrosinase: 105227781, 105227782.
- Dopamine => 3,4-Dihydroxyphenylacetaldehyde. Dopamine + H2O + Oxygen <=> 3,4-Dihydroxyphenylacetaldehyde + Ammonia + Hydrogen peroxide (R04300, EC 1.4.3.4). Catalysed by monoamine oxidase: shps.
- 3-Methoxytyramine => 3-Methoxy-4-hydroxyphenylacetaldehyde. 3-Methoxytyramine + H2O + Oxygen <=> 3-Methoxy-4-hydroxyphenylacetaldehyde + Hydrogen peroxide + Ammonia (R04890, EC 1.4.3.4). Catalysed by monoamine oxidase: shps.
- 3-Methoxy-4-hydroxyphenylacetaldehyde => Homovanillate. 3-Methoxy-4-hydroxyphenylacetaldehyde + NAD+ + H2O <=> Homovanillate + NADH + H+ (R04888, EC 1.2.1.5). Catalysed by aldehyde dehydrogenase (NAD(P)+): Aldh-III.
- 3-Methoxy-4-hydroxyphenylacetaldehyde => Homovanillate. 3-Methoxy-4-hydroxyphenylacetaldehyde + NADP+ + H2O <=> Homovanillate + NADPH + H+ (R04889, EC 1.2.1.5). Catalysed by aldehyde dehydrogenase (NAD(P)+): Aldh-III.
- L-Noradrenaline => 3,4-Dihydroxymandelaldehyde. L-Noradrenaline + H2O + Oxygen <=> 3,4-Dihydroxymandelaldehyde + Ammonia + Hydrogen peroxide (R02532, EC 1.4.3.4). Catalysed by monoamine oxidase: shps.
- 3,4-Dihydroxymandelaldehyde <=> 3,4-Dihydroxymandelate. 3,4-Dihydroxymandelaldehyde + NAD+ + H2O <=> 3,4-Dihydroxymandelate + NADH + H+ (R04882, EC 1.2.1.5). Catalysed by aldehyde dehydrogenase (NAD(P)+): Aldh-III.
- 3,4-Dihydroxymandelaldehyde <=> 3,4-Dihydroxymandelate. 3,4-Dihydroxymandelaldehyde + NADP+ + H2O <=> 3,4-Dihydroxymandelate + NADPH + H+ (R04883, EC 1.2.1.5). Catalysed by aldehyde dehydrogenase (NAD(P)+): Aldh-III.
- L-Normetanephrine => 3-Methoxy-4-hydroxyphenylglycolaldehyde. L-Normetanephrine + H2O + Oxygen <=> 3-Methoxy-4-hydroxyphenylglycolaldehyde + Ammonia + Hydrogen peroxide (R04893, EC 1.4.3.4). Catalysed by monoamine oxidase: shps.
- 3-Methoxy-4-hydroxyphenylglycolaldehyde => 3-Methoxy-4-hydroxymandelate. 3-Methoxy-4-hydroxyphenylglycolaldehyde + NAD+ + H2O <=> 3-Methoxy-4-hydroxymandelate + NADH + H+ (R04891, EC 1.2.1.5). Catalysed by aldehyde dehydrogenase (NAD(P)+): Aldh-III.
- 3-Methoxy-4-hydroxyphenylglycolaldehyde => 3-Methoxy-4-hydroxymandelate. 3-Methoxy-4-hydroxyphenylglycolaldehyde + NADP+ + H2O <=> 3-Methoxy-4-hydroxymandelate + NADPH + H+ (R04892, EC 1.2.1.5). Catalysed by aldehyde dehydrogenase (NAD(P)+): Aldh-III.
- L-Adrenaline => 3,4-Dihydroxymandelaldehyde. L-Adrenaline + H2O + Oxygen <=> 3,4-Dihydroxymandelaldehyde + Methylamine + Hydrogen peroxide (R02919, EC 1.4.3.4). Catalysed by monoamine oxidase: shps.
- L-Metanephrine => 3-Methoxy-4-hydroxyphenylglycolaldehyde. L-Metanephrine + H2O + Oxygen <=> 3-Methoxy-4-hydroxyphenylglycolaldehyde + Hydrogen peroxide + Methylamine (R04894, EC 1.4.3.4). Catalysed by monoamine oxidase: shps.
- 3,4-Dihydroxyphenylethyleneglycol <=> 3,4-Dihydroxymandelaldehyde. 3,4-Dihydroxyphenylethyleneglycol + NAD+ <=> 3,4-Dihydroxymandelaldehyde + NADH + H+ (R04880, EC 1.1.1.1). Catalysed by alcohol dehydrogenase: 105232985, 105232983; S-(hydroxymethyl)glutathione dehydrogenase / alcohol dehydrogenase: Fdh (105230943).

Other genes on the map
- Tdc2 (105230617): aromatic-L-amino-acid decarboxylase [K22329; EC 4.1.1.25]

Compounds on the reference map, across all species
Pyruvate; Succinate; L-Tyrosine; Fumarate; Phenol; Acetoacetate; Succinate semialdehyde; 3,4-Dihydroxy-L-phenylalanine; Tyramine; Hydroquinone; Homogentisate; L-Noradrenaline; 2,5-Dihydroxybenzoate; 4-Hydroxyphenylacetate; L-Adrenaline; 4-Coumarate; Dopaquinone; 4-Maleylacetoacetate; 3,5-Diiodo-L-tyrosine; 4-Fumarylacetoacetate; 3,4-Dihydroxyphenylacetate; 3-(4-Hydroxyphenyl)pyruvate; Maleic acid; L-Dopachrome; Thyroxine; Rosmarinate; Maleylpyruvate; N-Methyltyramine; Triiodothyronine; 3-Fumarylpyruvate; 3-Iodo-L-tyrosine; 2-Oxohept-3-enedioate; 4-Chlorophenylacetate; Dopamine; 4-Hydroxyphenylacetaldehyde; (R)-3-(4-Hydroxyphenyl)lactate; 3,4-Dihydroxyphenylacetaldehyde; 3-(3,4-Dihydroxyphenyl)pyruvate; 5-Carboxy-2-oxohept-3-enedioate; 5,6-Dihydroxyindole-2-carboxylate; 5-Carboxymethyl-2-hydroxymuconate; 3-Amino-3-(4-hydroxyphenyl)propanoate; 2-Hydroxy-5-carboxymethylmuconate semialdehyde; 4-(L-Alanin-3-yl)-2-hydroxy-cis,cis-muconate 6-semialdehyde; 5-(L-Alanin-3-yl)-2-hydroxy-cis,cis-muconate 6-semialdehyde; 4-Hydroxyphenylacetyl-CoA; 2-Hydroxy-3-(4-hydroxyphenyl)propenoate; 3,4-Dihydroxyphenylethyleneglycol; 3,4-Dihydroxymandelaldehyde; 5,6-Dihydroxyindole; Indole-5,6-quinone; 3,4-Dihydroxymandelate; 3-Methoxy-4-hydroxyphenylacetaldehyde; Homovanillate; 3-Methoxy-4-hydroxyphenylglycolaldehyde; 3-Methoxy-4-hydroxymandelate; Gentisate aldehyde; 3-Methoxytyramine; L-Metanephrine; L-Normetanephrine; 3-Hydroxyphenylacetate; 3-Methoxy-4-hydroxyphenylethyleneglycol; 4-Hydroxyphenylacetylglutamic acid; p-Hydroxyphenylacetylglycine; 2-Hydroxyhepta-2,4-dienedioate; 2-Carboxy-2,3-dihydro-5,6-dihydroxyindole; 4-Hydroxyphenylethanol; Salidroside; Stizolobate; Stizolobinate; Hordenine; 2,4-Dihydroxyhept-2-enedioate; 3,4-Dihydroxyphenylpropanoate; Cysteinyldopa; Phaeomelanin; Eumelanin; 5,6-Indolequinone-2-carboxylic acid; (R)-3-(3,4-Dihydroxyphenyl)lactate

Modules complete in this genome
- Tyrosine degradation, tyrosine => homogentisate (M00044)

Related pathways
- Citrate cycle (TCA cycle); Phenylalanine metabolism; Phenylalanine, tyrosine and tryptophan biosynthesis; Pyruvate metabolism; Butanoate metabolism
